EMBL GEMs Carnobacterium alterfunditum DSM 5972 pf4: Sulfur metabolism
Organism: Carnobacterium alterfunditum DSM 5972 pf4
3 reactions.
The model file names no subsystems; reactions are grouped by the subsystem or pathway that their identifiers have in BiGG, VMH, KEGG or MetaCyc, so a group may be only a fragment of its pathway.

reaction | equation | compartment | EC | gene rule | PMID
MSULR: Metanesulfonate reductase  NADPH2 | 3 H2O + 3 NADP+ + Methanethiol <-> 4 H+ + Methanesulfonate + 3 NADPH | cytosol | 1.8.2.2 | - | -
PAPSSH | H2O + 3'-Phosphoadenylyl sulfate -> 2 H+ + Adenosine 3',5'-bisphosphate + Sulfate | cytosol | 3.6.2.2 | - | -
TSULR3e: Thiosulfate Reductase | 2 Reduced glutathione + Thiosulfate <-> Oxidized glutathione + Hydrogen sulfide + Sulfite | cytosol | 2.8.1.3 | - | -